Type III secretion system in Thermocoleostomius sinensis A174

Genome GCF_026802175.1 (Cyanobacteriota); 1 of 37 orthologous groups present.

- MltE, Lytic murein transglycosylase or regulatory protein (may contain LysM/invasin domain), includes type III secretion system proteins IagB/IpgF/YsaH (COG0741): OXH18_RS01650 (WP_268610688.1, 757 aa)
Not found in this genome: FlgN (COG3418), LcrH (COG6021), LcrQ (COG6030), SctA (COG6009), SctB (COG6010), SctD (COG6011), SctE (COG5613), SctF (COG6012), SctG (COG3126), SctI (COG6013), SctJ (COG4669), SctK (COG6014), SctL (COG1317), SctN (COG1157), SctO (COG6015), SctP (COG6016), SctQ (COG1886), SctR (COG4790), SctS (COG4794), SctT (COG4791), SctU (COG4792), SctV (COG4789), SctW (COG6017), SycN (COG6023), TyeA (COG6024), YlqH (COG2257), YopE (COG6025), YopH (COG5599), YopM (COG4886), YopP (COG6026), YopR (COG6028), YopT (COG6029), YscB (COG6020), YscE (COG6019), YscG (COG6018), YscX (COG6022)
